Organism: Oryza brachyantha
Source: MapMan bin assignment (PLAZA 5.0)

Genes assigned to this bin (4):
OB01G39450, LOC102719626, OB01G15660, LOC102715205

MapMan bin: Lipid metabolism > fatty acid biosynthesis > citrate shuttle > cytosolic NADP-dependent malic enzyme
Identifier: 5.1.1.4
Parent bin: Lipid metabolism > fatty acid biosynthesis > citrate shuttle
